Clusters of the STRING functional association network
Organism: Cynara cardunculus var. scolymus

Mixed, incl. PHO1, SPX domain, and Xyloglucan endotransglucosylase/hydrolase: Ccrd_001821, Ccrd_001755, Ccrd_001734, Ccrd_001735, Ccrd_001539, Ccrd_000151, Ccrd_000108, Ccrd_000111, Ccrd_016147, Ccrd_014502, Ccrd_012519, Ccrd_026473, Ccrd_005272, Ccrd_001845, Ccrd_000418, Ccrd_016066
Mixed, incl. Xyloglucan endotransglucosylase/hydrolase, and Ribonuclease T2 activity: Ccrd_001821, Ccrd_001734, Ccrd_001735, Ccrd_001539, Ccrd_000151, Ccrd_000108, Ccrd_000111, Ccrd_014502, Ccrd_001845, Ccrd_000418, Ccrd_016066
Mixed, incl. Ribonuclease T2 activity, and Collagen catabolic process: Ccrd_001734, Ccrd_000151, Ccrd_000108, Ccrd_001845, Ccrd_000418
Amidase, conserved site, and Aspartate-tRNA ligase, type 1: Ccrd_025607, Ccrd_004575, Ccrd_004563, GATB, GATA
O-acyltransferase, WSD1-like, N-terminal, and C1 domain: Ccrd_024980, Ccrd_025755, Ccrd_016286, Ccrd_024154, Ccrd_025939
Mixed, incl. Protein of unknown function DUF599, and PQ-loop repeat: Ccrd_026226, Ccrd_026225, Ccrd_006531, Ccrd_006508, Ccrd_005925, Ccrd_005376, Ccrd_005120, Ccrd_003773, Ccrd_002975, Ccrd_002788, Ccrd_001863, Ccrd_022854, Ccrd_012592, Ccrd_010692, Ccrd_008147, Ccrd_025971, Ccrd_016659, Ccrd_012909, Ccrd_009404
Mixed, incl. PQ-loop repeat, and Costars family: Ccrd_006508, Ccrd_005925, Ccrd_005376, Ccrd_005120, Ccrd_003773, Ccrd_001863, Ccrd_012592, Ccrd_010692, Ccrd_016659, Ccrd_012909, Ccrd_009404
PQ-loop repeat, and Ribonuclease T2 activity: Ccrd_005376, Ccrd_005120, Ccrd_003773, Ccrd_012592, Ccrd_016659, Ccrd_009404
Costars family, and Proton-coupled neutral amino acid transporters: Ccrd_006508, Ccrd_005925, Ccrd_001863, Ccrd_010692, Ccrd_012909
Protein of unknown function DUF599, and Amidase, carbamoylase-type: Ccrd_026226, Ccrd_006531, Ccrd_002788, Ccrd_008147, Ccrd_025971
Mixed, incl. Peptidase M10A, and FCERI mediated MAPK activation: Ccrd_024262, Ccrd_024023, Ccrd_024989, Ccrd_026208, Ccrd_025861, Ccrd_008215, Ccrd_007483, Ccrd_006758, Ccrd_006477, Ccrd_006025, Ccrd_005831, Ccrd_005122, Ccrd_005188, Ccrd_004820, Ccrd_004695, Ccrd_003955, Ccrd_003580, Ccrd_002359, Ccrd_001953, Ccrd_001718, Ccrd_001625, Ccrd_022890, Ccrd_022389, Ccrd_021966, Ccrd_020562, Ccrd_020096, Ccrd_019748, Ccrd_019084, Ccrd_016698, Ccrd_016520, Ccrd_015920, Ccrd_015821, Ccrd_015279, Ccrd_014115, Ccrd_013922, Ccrd_013718, Ccrd_013369, Ccrd_012923, Ccrd_012092, Ccrd_011780, Ccrd_011788, Ccrd_024319, Ccrd_025487, Ccrd_006709, Ccrd_005206, Ccrd_005189, Ccrd_004701, Ccrd_023384, Ccrd_023166, Ccrd_020509, Ccrd_019228, Ccrd_016083, Ccrd_015916, Ccrd_015553, Ccrd_014144, Ccrd_014091, Ccrd_012155, Ccrd_011947, Ccrd_020481, Ccrd_013499
Mixed, incl. Peptidase M10A, catalytic domain, and Zn_pept: Ccrd_025861, Ccrd_008215, Ccrd_006025, Ccrd_005831, Ccrd_005122, Ccrd_004820, Ccrd_002359, Ccrd_022890, Ccrd_022389, Ccrd_020096, Ccrd_019748, Ccrd_016698, Ccrd_016520, Ccrd_015821, Ccrd_014115, Ccrd_013922, Ccrd_013718, Ccrd_013369, Ccrd_012923, Ccrd_012092, Ccrd_024319, Ccrd_006709, Ccrd_005206, Ccrd_005189, Ccrd_004701, Ccrd_023166, Ccrd_014144, Ccrd_014091, Ccrd_011947, Ccrd_020481
Mixed, incl. Zn_pept, and Peptidase M10A, catalytic domain: Ccrd_025861, Ccrd_005831, Ccrd_005122, Ccrd_002359, Ccrd_022890, Ccrd_022389, Ccrd_020096, Ccrd_019748, Ccrd_016698, Ccrd_016520, Ccrd_014115, Ccrd_013922, Ccrd_013718, Ccrd_013369, Ccrd_012923, Ccrd_012092, Ccrd_024319, Ccrd_005206, Ccrd_005189, Ccrd_004701, Ccrd_023166, Ccrd_014144, Ccrd_014091, Ccrd_011947, Ccrd_020481
Mixed, incl. Zn_pept, and Plastid division protein PDV1/PDV2: Ccrd_025861, Ccrd_005122, Ccrd_002359, Ccrd_022890, Ccrd_022389, Ccrd_020096, Ccrd_019748, Ccrd_016698, Ccrd_016520, Ccrd_014115, Ccrd_013922, Ccrd_013718, Ccrd_013369, Ccrd_012092, Ccrd_004701, Ccrd_023166, Ccrd_014144, Ccrd_014091, Ccrd_011947, Ccrd_020481
Mixed, incl. Plastid division protein PDV1/PDV2, and Oxygen binding: Ccrd_002359, Ccrd_020096, Ccrd_019748, Ccrd_014115, Ccrd_013718, Ccrd_013369, Ccrd_012092, Ccrd_004701, Ccrd_014144, Ccrd_014091, Ccrd_011947
Mixed, incl. Oxygen binding, and Calmodulin binding protein PICBP-like: Ccrd_002359, Ccrd_013718, Ccrd_013369, Ccrd_014144, Ccrd_014091, Ccrd_011947
Mixed, incl. Zn_pept, and Leukotriene metabolic process: Ccrd_025861, Ccrd_005122, Ccrd_022389, Ccrd_016698, Ccrd_016520, Ccrd_013922, Ccrd_023166
Mixed, incl. FCERI mediated MAPK activation, and Peptidase M28: Ccrd_024023, Ccrd_024989, Ccrd_026208, Ccrd_007483, Ccrd_006477, Ccrd_004695, Ccrd_003955, Ccrd_003580, Ccrd_001953, Ccrd_001718, Ccrd_001625, Ccrd_021966, Ccrd_020562, Ccrd_019084, Ccrd_015920, Ccrd_015279, Ccrd_011780, Ccrd_011788, Ccrd_025487, Ccrd_023384, Ccrd_020509, Ccrd_019228, Ccrd_016083, Ccrd_015916, Ccrd_015553, Ccrd_012155, Ccrd_013499
Mixed, incl. Peptidase M28, and Prenylcysteine methylesterase activity: Ccrd_024023, Ccrd_001953, Ccrd_001718, Ccrd_021966, Ccrd_019084, Ccrd_015920, Ccrd_011780, Ccrd_020509, Ccrd_019228, Ccrd_015916, Ccrd_012155, Ccrd_013499
Mixed, incl. Peptidase M28, and Prenylcysteine methylesterase activity: Ccrd_024023, Ccrd_021966, Ccrd_015920, Ccrd_020509, Ccrd_019228, Ccrd_013499
DDE transposase sub-family, and Glucose/Sorbosone dehydrogenase: Ccrd_007483, Ccrd_004695, Ccrd_003955, Ccrd_003580, Ccrd_020562, Ccrd_011788, Ccrd_025487, Ccrd_023384, Ccrd_016083, Ccrd_015553
DDE transposase sub-family, and Glucose/Sorbosone dehydrogenase: Ccrd_007483, Ccrd_004695, Ccrd_003580, Ccrd_023384, Ccrd_016083
De novo CTP biosynthetic process, and Strictosidine synthase activity: Ccrd_026529, Ccrd_007529, Ccrd_006418, Ccrd_005847, Ccrd_005841, Ccrd_001268, Ccrd_017684, Ccrd_017294, Ccrd_015930, Ccrd_015175, EFTS, Ccrd_007223, Ccrd_005842, EFTS-2, Ccrd_000680, Ccrd_021834, Ccrd_021781, EFTS-3, Ccrd_014186, Ccrd_001686
Phenylpropanoid biosynthesis: Ccrd_026656, Ccrd_025625, Ccrd_025480, Ccrd_006368, Ccrd_006168, Ccrd_004513, Ccrd_004510, Ccrd_004506, Ccrd_004482, Ccrd_004507, Ccrd_004481, Ccrd_004478, Ccrd_004297, Ccrd_003953, Ccrd_002112, Ccrd_023159, Ccrd_023113, Ccrd_022196, Ccrd_020666, Ccrd_020565, Ccrd_019823, Ccrd_019108, Ccrd_019044, Ccrd_018407, Ccrd_018360, Ccrd_017982, Ccrd_016365, Ccrd_015118, Ccrd_014998, Ccrd_014273, Ccrd_012747, Ccrd_012749, Ccrd_011500, Ccrd_002602, Ccrd_000415, Ccrd_023524, Ccrd_020667, Ccrd_020552, Ccrd_018836, Ccrd_016862, Ccrd_012678, Ccrd_009978, Ccrd_024377, Ccrd_002896, Ccrd_022872, Ccrd_019305
Phenylpropanoid biosynthesis: Ccrd_026656, Ccrd_025625, Ccrd_025480, Ccrd_004513, Ccrd_004510, Ccrd_004506, Ccrd_004482, Ccrd_004507, Ccrd_004481, Ccrd_004478, Ccrd_004297, Ccrd_003953, Ccrd_002112, Ccrd_023159, Ccrd_023113, Ccrd_022196, Ccrd_020666, Ccrd_020565, Ccrd_019823, Ccrd_019108, Ccrd_019044, Ccrd_018407, Ccrd_017982, Ccrd_016365, Ccrd_015118, Ccrd_014998, Ccrd_014273, Ccrd_012747, Ccrd_012749, Ccrd_000415, Ccrd_023524, Ccrd_020667, Ccrd_020552, Ccrd_016862, Ccrd_012678, Ccrd_009978, Ccrd_024377, Ccrd_002896, Ccrd_022872, Ccrd_019305
Phenylpropanoid biosynthesis: Ccrd_026656, Ccrd_025625, Ccrd_004513, Ccrd_004510, Ccrd_004506, Ccrd_004482, Ccrd_004507, Ccrd_004481, Ccrd_004478, Ccrd_004297, Ccrd_003953, Ccrd_002112, Ccrd_023113, Ccrd_022196, Ccrd_020666, Ccrd_020565, Ccrd_019823, Ccrd_018407, Ccrd_017982, Ccrd_016365, Ccrd_015118, Ccrd_014273, Ccrd_012747, Ccrd_012749, Ccrd_000415, Ccrd_023524, Ccrd_020667, Ccrd_020552, Ccrd_016862, Ccrd_012678, Ccrd_009978, Ccrd_024377, Ccrd_002896, Ccrd_022872, Ccrd_019305
Phenylpropanoid biosynthesis: Ccrd_025625, Ccrd_004513, Ccrd_004510, Ccrd_004506, Ccrd_004482, Ccrd_004507, Ccrd_004481, Ccrd_004478, Ccrd_003953, Ccrd_023113, Ccrd_022196, Ccrd_020666, Ccrd_020565, Ccrd_019823, Ccrd_018407, Ccrd_017982, Ccrd_016365, Ccrd_012747, Ccrd_012749, Ccrd_000415, Ccrd_023524, Ccrd_020552, Ccrd_016862, Ccrd_012678, Ccrd_009978, Ccrd_024377, Ccrd_002896, Ccrd_022872, Ccrd_019305
Phenylpropanoid biosynthesis: Ccrd_025625, Ccrd_004506, Ccrd_004482, Ccrd_004507, Ccrd_004481, Ccrd_004478, Ccrd_003953, Ccrd_023113, Ccrd_022196, Ccrd_020666, Ccrd_020565, Ccrd_019823, Ccrd_017982, Ccrd_016365, Ccrd_012747, Ccrd_012749, Ccrd_023524, Ccrd_020552, Ccrd_016862, Ccrd_012678, Ccrd_009978, Ccrd_002896, Ccrd_022872, Ccrd_019305
Phenylpropanoid biosynthesis: Ccrd_025625, Ccrd_004506, Ccrd_004482, Ccrd_003953, Ccrd_023113, Ccrd_022196, Ccrd_020565, Ccrd_019823, Ccrd_017982, Ccrd_016365, Ccrd_012747, Ccrd_012749, Ccrd_023524, Ccrd_020552, Ccrd_016862, Ccrd_012678, Ccrd_009978, Ccrd_022872, Ccrd_019305
Berberine/berberine-like, and Phenylpropanoid biosynthesis: Ccrd_025625, Ccrd_003953, Ccrd_023113, Ccrd_022196, Ccrd_019823, Ccrd_016365, Ccrd_012747, Ccrd_012749, Ccrd_023524, Ccrd_020552, Ccrd_012678, Ccrd_009978, Ccrd_022872, Ccrd_019305
Berberine/berberine-like, and Phenylpropanoid biosynthesis: Ccrd_003953, Ccrd_022196, Ccrd_012747, Ccrd_012749, Ccrd_023524, Ccrd_012678
De novo CTP biosynthetic process, and Elongation factor TS: Ccrd_007529, Ccrd_005847, Ccrd_001268, Ccrd_017684, Ccrd_017294, Ccrd_015930, EFTS, Ccrd_007223, EFTS-2, Ccrd_000680, Ccrd_021834, Ccrd_021781, EFTS-3, Ccrd_014186, Ccrd_001686
UMP kinase activity, and Adenylate kinase, active site lid domain: Ccrd_017684, Ccrd_015930, Ccrd_000680, EFTS-3, Ccrd_014186
Mixed, incl. 14-3-3 protein, conserved site, and Expansin: Ccrd_024764, Ccrd_024472, Ccrd_007998, Ccrd_007802, Ccrd_007502, Ccrd_007241, Ccrd_005265, Ccrd_004329, Ccrd_002981, Ccrd_002854, Ccrd_002730, Ccrd_002467, Ccrd_002071, Ccrd_000156, Ccrd_021550, Ccrd_021514, Ccrd_019664, Ccrd_019443, Ccrd_018404, Ccrd_018405, Ccrd_017714, Ccrd_015393, Ccrd_015239, Ccrd_013211, Ccrd_013003, Ccrd_012231, Ccrd_012102, Ccrd_011112, Ccrd_011118, Ccrd_011057, Ccrd_026747, Ccrd_025773, Ccrd_005117, Ccrd_000581, Ccrd_022911, Ccrd_019549, Ccrd_018409, Ccrd_016190, Ccrd_010931, Ccrd_000182, Ccrd_021594, Ccrd_016136
Mixed, incl. 14-3-3 protein, conserved site, and Expansin: Ccrd_024764, Ccrd_024472, Ccrd_007998, Ccrd_007802, Ccrd_007241, Ccrd_005265, Ccrd_002981, Ccrd_002730, Ccrd_002467, Ccrd_002071, Ccrd_000156, Ccrd_021550, Ccrd_021514, Ccrd_019664, Ccrd_019443, Ccrd_018404, Ccrd_018405, Ccrd_015393, Ccrd_015239, Ccrd_013211, Ccrd_013003, Ccrd_011112, Ccrd_011118, Ccrd_025773, Ccrd_022911, Ccrd_019549, Ccrd_018409, Ccrd_016190, Ccrd_010931, Ccrd_000182, Ccrd_021594, Ccrd_016136
Mixed, incl. 14-3-3 protein, conserved site, and Expansin: Ccrd_024764, Ccrd_024472, Ccrd_007241, Ccrd_005265, Ccrd_002981, Ccrd_002467, Ccrd_002071, Ccrd_000156, Ccrd_021514, Ccrd_019443, Ccrd_018404, Ccrd_018405, Ccrd_015239, Ccrd_013211, Ccrd_011112, Ccrd_011118, Ccrd_025773, Ccrd_019549, Ccrd_018409, Ccrd_016190, Ccrd_000182, Ccrd_021594, Ccrd_016136
Mixed, incl. 14-3-3 protein, conserved site, and Xyloglucan endotransglucosylase/hydrolase: Ccrd_007241, Ccrd_002467, Ccrd_002071, Ccrd_021514, Ccrd_018404, Ccrd_018405, Ccrd_015239, Ccrd_013211, Ccrd_011112, Ccrd_025773, Ccrd_019549, Ccrd_018409, Ccrd_016190, Ccrd_000182, Ccrd_021594, Ccrd_016136
Mixed, incl. 14-3-3 protein, conserved site, and Peptidase S54, rhomboid: Ccrd_002467, Ccrd_002071, Ccrd_021514, Ccrd_018405, Ccrd_015239, Ccrd_011112, Ccrd_025773, Ccrd_018409, Ccrd_016190, Ccrd_021594
Mixed, incl. Xyloglucan endotransglucosylase/hydrolase, and 14-3-3 protein, conserved site: Ccrd_002071, Ccrd_021514, Ccrd_018405, Ccrd_015239, Ccrd_021594
MADS SRF-like, and Zinc finger, CCCH-type superfamily: Ccrd_021550, Ccrd_019664, Ccrd_015393, Ccrd_022911, Ccrd_010931
